A KEGG organism pathway
Organism: Thermococcus indicus (Prokaryotes > Archaea > Methanobacteriota > Thermococcus)
The steps and any description are KEGG's general ones. This genome's genes are matched to them by orthology.

Genes:
* FH039_04285: DNA primase [K02316; EC 2.7.7.101]
* FH039_08915: ribonuclease HII [K03470; EC 3.1.26.4]
* FH039_02465: intein-containing DNA-directed DNA polymerase [K02319; EC 2.7.7.7]
* FH039_00655: DNA-directed DNA polymerase II large subunit [K02322; EC 2.7.7.7]
* FH039_02690: DNA replication protein [K10726; EC 5.6.2.3]
* priS (FH039_01475): DNA primase catalytic subunit PriS [K02683; EC 2.7.7.102]
* FH039_01480: DNA primase large subunit PriL [K18882]
* FH039_07000: DNA polymerase sliding clamp [K04802]
* FH039_11380: AAA family ATPase [K04801]

Name of this pathway: DNA replication - Thermococcus indicus
KEGG pathway tic03030
Class: Genetic Information Processing > Replication and repair

A complex network of interacting proteins and enzymes is required for DNA replication. Generally, DNA replication follows a multistep enzymatic pathway. At the DNA replication fork, a DNA helicase (DnaB or MCM complex) precedes the DNA synthetic machinery and unwinds the duplex parental DNA in cooperation with the SSB or RPA. On the leading strand, replication occurs continuously in a 5 to 3 direction, whereas on the lagging strand, DNA replication occurs discontinuously by synthesis and joining of short Okazaki fragments. In prokaryotes, the leading strand replication apparatus consists of a DNA polymerase (pol III core), a sliding clamp (beta), and a clamp loader (gamma delta complex). The DNA primase (DnaG) is needed to form RNA primers. Normally, during replication of the lagging-strand DNA template, an RNA primer is removed either by an RNase H or by the 5 to 3 exonuclease activity of DNA pol I, and the DNA ligase joins the Okazaki fragments. In eukaryotes, three DNA polymerases (alpha, delta, and epsilon) have been identified. DNA primase forms a permanent complex with DNA polymerase alpha. PCNA and RFC function as a clamp and a clamp loader. FEN 1 and RNase H1 remove the RNA from the Okazaki fragments and DNA ligase I joins the DNA.
